Folate biosynthesis - Actinotignum timonense
KEGG pathway atim00790
Organism: Actinotignum timonense (Prokaryotes > Bacteria > Actinomycetota > Actinotignum)
Genes are placed on KEGG's reference pathway by orthology. The organism may not use every step.
Class: Metabolism > Metabolism of cofactors and vitamins

[Tetrahydrofolate biosynthesis, GTP => THF (module M00126, partly present)]
1. GTP => Formamidopyrimidine nucleoside triphosphate. GTP + H2O <=> Formamidopyrimidine nucleoside triphosphate (R00428, EC 3.5.4.16). Catalysed by GTP cyclohydrolase IA: folE (CYJ17_0003645).
2. Formamidopyrimidine nucleoside triphosphate => 2,5-Diaminopyrimidine nucleoside triphosphate. Formamidopyrimidine nucleoside triphosphate + H2O <=> 2,5-Diaminopyrimidine nucleoside triphosphate + Formate (R05046, EC 3.5.4.16). Catalysed by GTP cyclohydrolase IA: folE.
3. 2,5-Diaminopyrimidine nucleoside triphosphate <=> 2,5-Diamino-6-(5'-triphosphoryl-3',4'-trihydroxy-2'-oxopentyl)-amino-4-oxopyrimidine (R05048, EC 3.5.4.16). Catalysed by GTP cyclohydrolase IA: folE.
4. 2,5-Diamino-6-(5'-triphosphoryl-3',4'-trihydroxy-2'-oxopentyl)-amino-4-oxopyrimidine => 7,8-Dihydroneopterin 3'-triphosphate. 7,8-Dihydroneopterin 3'-triphosphate + H2O <=> 2,5-Diamino-6-(5'-triphosphoryl-3',4'-trihydroxy-2'-oxopentyl)-amino-4-oxopyrimidine (R04639, EC 3.5.4.16). Catalysed by GTP cyclohydrolase IA: folE.
5. 7,8-Dihydroneopterin 3'-triphosphate => Dihydroneopterin phosphate. Reaction R04638. No gene is listed for this step.
6. Dihydroneopterin phosphate => 7,8-Dihydroneopterin. Reaction R04621. No gene is listed for this step.
7. 7,8-Dihydroneopterin => 6-(Hydroxymethyl)-7,8-dihydropterin. 7,8-Dihydroneopterin <=> Glycolaldehyde + 6-(Hydroxymethyl)-7,8-dihydropterin (R03504, EC 4.1.2.25). Catalysed by dihydroneopterin aldolase / 2-amino-4-hydroxy-6-hydroxymethyldihydropteridine diphosphokinase: folK (CYJ17_0003655).
8. 6-(Hydroxymethyl)-7,8-dihydropterin => 6-Hydroxymethyl-7,8-dihydropterin diphosphate. ATP + 6-(Hydroxymethyl)-7,8-dihydropterin <=> AMP + 6-Hydroxymethyl-7,8-dihydropterin diphosphate (R03503, EC 2.7.6.3). Catalysed by dihydroneopterin aldolase / 2-amino-4-hydroxy-6-hydroxymethyldihydropteridine diphosphokinase: folK.
9. From the product of step 7: 6-(Hydroxymethyl)-7,8-dihydropterin => Dihydropteroate. 6-(Hydroxymethyl)-7,8-dihydropterin + 4-Aminobenzoate <=> Dihydropteroate + H2O (R03066, EC 2.5.1.15). Catalysed by dihydropteroate synthase: folP (CYJ17_0003650).
10. From the product of step 8: 6-Hydroxymethyl-7,8-dihydropterin diphosphate => Dihydropteroate. 6-Hydroxymethyl-7,8-dihydropterin diphosphate + 4-Aminobenzoate <=> Diphosphate + Dihydropteroate (R03067, EC 2.5.1.15). Catalysed by dihydropteroate synthase: folP.
11. Dihydropteroate => Dihydrofolate. ATP + Dihydropteroate + L-Glutamate <=> ADP + Orthophosphate + Dihydrofolate (R02237, EC 6.3.2.12, 6.3.2.17). Catalysed by dihydrofolate synthase / folylpolyglutamate synthase: CYJ17_0005395.
12. Dihydrofolate <=> Tetrahydrofolate. Tetrahydrofolate + NAD+ <=> Dihydrofolate + NADH + H+ (R00936, EC 1.5.1.3). Catalysed by dihydrofolate reductase: CYJ17_0004605. Alternatively: Tetrahydrofolate + NADP+ <=> Dihydrofolate + NADPH + H+ (R00939, EC 1.5.1.3). Catalysed by dihydrofolate reductase: CYJ17_0004605.

[Further reactions]
  Adenylated molybdopterin => Molybdoenzyme molybdenum cofactor. Adenylated molybdopterin + Molybdate <=> Molybdoenzyme molybdenum cofactor + AMP + H2O (R09735, EC 2.10.1.1). Catalysed by molybdopterin molybdotransferase: CYJ17_0000075.
  Dihydrofolate <=> Folate. Dihydrofolate + NAD+ <=> Folate + NADH + H+ (R02235, EC 1.5.1.3). Catalysed by dihydrofolate reductase: CYJ17_0004605.
  Folate => Tetrahydrofolate. Tetrahydrofolate + 2 NAD+ <=> Folate + 2 NADH + 2 H+ (R00937, EC 1.5.1.3). Catalysed by dihydrofolate reductase: CYJ17_0004605.
  Tetrahydrofolate <=> THF-L-glutamate. ATP + Tetrahydrofolate + L-Glutamate <=> ADP + Orthophosphate + THF-L-glutamate (R00942, EC 6.3.2.17). Catalysed by dihydrofolate synthase / folylpolyglutamate synthase: CYJ17_0005395.
  Folate => Tetrahydrofolate. Tetrahydrofolate + 2 NADP+ <=> Folate + 2 NADPH + 2 H+ (R00940, EC 1.5.1.3). Catalysed by dihydrofolate reductase: CYJ17_0004605.
  Dihydrofolate <=> Folate. Dihydrofolate + NADP+ <=> Folate + NADPH + H+ (R02236, EC 1.5.1.3). Catalysed by dihydrofolate reductase: CYJ17_0004605.
  7,8-Dihydrobiopterin => Tetrahydrobiopterin. Tetrahydrobiopterin + NADP+ <=> 7,8-Dihydrobiopterin + NADPH + H+ (R11765, EC 1.5.1.3). Catalysed by dihydrofolate reductase: CYJ17_0004605.
  THF-polyglutamate <=> THF-polyglutamate. ATP + THF-polyglutamate(n) + L-Glutamate <=> ADP + Orthophosphate + THF-polyglutamate(n+1) (R04241, EC 6.3.2.17). Catalysed by dihydrofolate synthase / folylpolyglutamate synthase: CYJ17_0005395.
